Amino acid catabolism

Organism: Nymphaea colorata
Source: Plant Reactome R-NCO-5655124; GO: amino acid catabolic process (GO:0009063)

Inferred computationally, by protein orthology, from the curated rice pathway; names of forms and residue numbers follow that pathway's proteins.

Part of: Amino acid metabolism
Sub-pathways:
- Asparagine degradation I
- Glutamate degradation
- Lysine degradation I
- Lysine degradation II
- Phenylalanine degradation III
- Threonine degradation
- tyrosine degradation I
- Proline degradation
- Valine degradation
- Cysteine degradation

Members (sub-pathways included) (51): NC10G0044160, NC10G0165980, NC10G0247930, NC11G0015000, NC11G0015010, NC11G0016400, NC11G0120700, NC11G0123870, NC11G0123970, NC12G0249510, NC12G0249970, NC12G0250310, NC14G0281190, NC1G0090470, NC1G0090540, NC1G0090550, NC1G0090950, NC1G0090980, NC1G0091000, NC1G0091250, NC1G0105380, NC1G0106370, NC1G0133510, NC1G0180770, NC1G0182190, NC2G0009400, NC2G0009460, NC2G0037940, NC3G0203780, NC3G0225490, NC3G0231550, NC4G0019380, NC4G0020270, NC4G0239850, NC5G0057560, NC5G0057660, NC5G0159490, NC5G0250920, NC5G0263760, NC7G0235010, NC7G0278440, NC8G0210940, NC8G0211030, NC8G0212880, NC8G0214650, NC8G0305510, NC9G0147350, NC9G0168990, NC9G0169390, NC9G0170250, NC9G0170370